L-valine biosynthesis in Streptomyces liliifuscus

Class: Amino-acid biosynthesis. Proteins placed by automatic annotation (unreviewed entries).

Sub-pathway: L-valine from pyruvate
Step 1 of 4: acetolactate synthase (EC 2.2.1.6). Genes: ilvN (JEQ17_14965, A0A7T7I418), JEQ17_14970 (A0A7T7I452)
  2 pyruvate + H(+) = (2S)-2-acetolactate + CO2 [RHEA:25249]
Step 2 of 4: ketol-acid reductoisomerase (NADP(+)) (EC 1.1.1.86); ketol-acid reductoisomerase [NAD(P)(+)] (EC 1.1.1.383). Genes: ilvC (JEQ17_14960, A0A7T7I434)
  (2R)-2,3-dihydroxy-3-methylbutanoate + NADP(+) = (2S)-2-acetolactate + NADPH + H(+) [RHEA:22068]
  (2R,3R)-2,3-dihydroxy-3-methylpentanoate + NADP(+) = (S)-2-ethyl-2-hydroxy-3-oxobutanoate + NADPH + H(+) [RHEA:13493]
Step 3 of 4: dihydroxy-acid dehydratase (EC 4.2.1.9). Genes: ilvD (JEQ17_26295, A0A7T7KXS7)
  (2R,3R)-2,3-dihydroxy-3-methylpentanoate = (S)-3-methyl-2-oxopentanoate + H2O [RHEA:27694]
  (2R)-2,3-dihydroxy-3-methylbutanoate = 3-methyl-2-oxobutanoate + H2O [RHEA:24809]
Step 4 of 4: branched-chain-amino-acid transaminase (EC 2.6.1.42). Genes: JEQ17_47270 (A0A7T7RH06)
  L-leucine + 2-oxoglutarate = 4-methyl-2-oxopentanoate + L-glutamate [RHEA:18321]
  L-valine + 2-oxoglutarate = 3-methyl-2-oxobutanoate + L-glutamate [RHEA:24813]
  L-isoleucine + 2-oxoglutarate = (S)-3-methyl-2-oxopentanoate + L-glutamate [RHEA:24801]
Step 4 of 4: branched-chain-amino-acid transaminase (EC 2.6.1.42). Genes: JEQ17_14870 (A0A7T7I4L6)
  L-isoleucine + 2-oxoglutarate = (S)-3-methyl-2-oxopentanoate + L-glutamate [RHEA:24801]
  L-leucine + 2-oxoglutarate = 4-methyl-2-oxopentanoate + L-glutamate [RHEA:18321]
  L-valine + 2-oxoglutarate = 3-methyl-2-oxobutanoate + L-glutamate [RHEA:24813]
